Pathway: Insulin resistance - Oryx dammah (scimitar-horned oryx)
KEGG pathway oda04931
Organism: Oryx dammah (scimitar-horned oryx) (Eukaryotes > Animals > Mammals > Artiodactyla)
Genes are placed on KEGG's reference pathway by orthology. The organism may not use every step.
Class: Human Diseases > Endocrine and metabolic disease

Insulin resistance is a condition where cells become resistant to the effects of insulin. It is often found in people with health disorders, including obesity, type 2 diabetes mellitus, non-alcoholic fatty liver disease, and cardiovascular diseases. In this diagram multiple mechanisms underlying insulin resistance are shown: (a) increased phosphorylation of IRS (insulin receptor substrate) protein through serine/threonine kinases, such as JNK1 and IKKB, and protein kinase C, (b) increased IRS-1 proteasome degradation via mTOR signaling pathway, (c) decreased activation of signaling molecules including PI3K and AKT, (d) increase in activity of phosphatases including PTPs, PTEN, and PP2A. Regulatory actions such as oxidative stress, mitochondrial dysfunction, accumulation of intracellular lipid derivatives (diacylglycrol and ceramides), and inflammation (via IL-6 and TNFA) contribute to these mechanisms. Consequently, insulin resistance causes reduced GLUT4 translocation, resulting in glucose takeup and glycogen synthesis in skeletal muscle as well as increased hepatic gluconeogenesis and decreased glycogen synthesis in liver. At the bottom of the diagram, interplay between O-GlcNAcylation and serine/threonine phosphorylation is shown. Studies suggested that elevated O-GlcNAc level was correlated to high glucose-induced insulin resistance. Donor UDP-GlcNAc is induced through hexosamine biosynthesis pathway and added to proteins by O-GlcNAc transferase. Elevation of O-GlcNAc modification alters phosphorylation and function of key insulin signaling proteins including IRS-1, PI3K, PDK1, Akt and other transcription factor and cofactors, resulting in the attenuation of insulin signaling cascade.

Interactions and regulation (reference wiring, genes placed by orthology):
* Key: -> activation, -| inhibition, => induced expression, =| repressed expression, --- binding, -+- dissociation, ..> indirect effect, -/- lost interaction, ... state change.
* PTPN1 group (PTPN1, PTPN11, PTPRF, 120880615 [PTPN11]) -| INSR
* PTPN1 group -| IRS1 (dephosphorylation)
* INSR -> IRS1 (phosphorylation)
* IRS1 -> PIK3CB group (PIK3CB, PIK3CA, PIK3CD, PIK3R2, PIK3R1, 120856226 [PIK3R1_2_3])
* PIK3CB group -> PRKCZ
* INS -> RPS6KA1 group (RPS6KA1, RPS6KA2, RPS6KA6, RPS6KA3) (indirect effect)
* INS -> INSR
* RPS6KA1 group -> PPP1CB group (PPP1CB, PPP1CC, PPP1CA, PPP1R3E, PPP1R3B, PPP1R3D, PPP1R3C, PPP1R3A) (phosphorylation)
* PPP1CB group -> GYS2/GYS1 (dephosphorylation)
* GYS2/GYS1 -> Starch
* PRKCB -| INSR (phosphorylation)
* MTOR -> RPS6KB1/RPS6KB2 (phosphorylation)
* RPS6KB1/RPS6KB2 -| IRS1 (phosphorylation)
* GSK3B -| GYS2/GYS1 (phosphorylation)
* TRIB3 -| AKT2/AKT1/AKT3
* PRKAA2 group (PRKAA2, PRKAA1, PRKAB2, PRKAB1, PRKAG3, PRKAG2, 120858195 [PRKAG], 120861280 [PRKAG]) -| ACACB (phosphorylation)
* Malonyl-CoA -| CPT1B
* N-Acylsphingosine -> PRKCQ/PRKCB/PRKCD; PTPA
* PRKCQ/PRKCB/PRKCD -| IRS1 (phosphorylation)
* PTPA -| AKT2/AKT1/AKT3 (dephosphorylation)
* INS -> NR1H3/NR1H2; SREBF1 (indirect effect)
* INSR -> IRS2 (phosphorylation)
* IRS1 -> PIK3CB group
* IRS2 -> PIK3CB group
* NR1H3/NR1H2 -> SREBF1 (indirect effect)
* SREBF1 => ACACB
* PPP1CB group -| PYGL/PYGB/PYGM (dephosphorylation, indirect effect)
* PYGL/PYGB/PYGM -> D-Glucose (indirect effect)
* D-Fructose ..> PPARGC1B
* D-Fructose -> MLX/MLXIP/MLXIPL (indirect effect)
* PPARGC1B -> SREBF1; MLX/MLXIP/MLXIPL
* MLX/MLXIP/MLXIPL => ACACB
* D-Glucose ..> PTPA
* PTPA -> MLX/MLXIP/MLXIPL (dephosphorylation)
* PPARGC1A -> PPARA
* PPARA -> TRIB3
* FOXO1 => PCK2/PCK1; G6PC2/G6PC3/G6PC1
* G6PC2/G6PC3/G6PC1 -> D-Glucose (indirect effect)
* PCK2/PCK1 -> D-Glucose (indirect effect)
* Malonyl-CoA -| CPT1A
* Diacylglycerol -> PRKCE; IKBKB
* PRKCE -> MAPK10/MAPK9/MAPK8
* PRKCE -| INSR (phosphorylation)
* MAPK10/MAPK9/MAPK8 -| IRS2 (phosphorylation)
* INSR -> OGT (phosphorylation)
* IRS1 -> PIK3CB group (phosphorylation)
* PIK3CB group -> Phosphatidylinositol-3,4,5-trisphosphate
* Phosphatidylinositol-3,4,5-trisphosphate -> PDPK1
* PDPK1 -> AKT2/AKT1/AKT3 (phosphorylation)
* AKT2/AKT1/AKT3 -> NOS3 (phosphorylation)
* AKT2/AKT1/AKT3 -| GSK3B; FOXO1 (phosphorylation)
* NOS3 -> Nitric oxide
* GYS2/GYS1 glycosylates OGT
* GYS2/GYS1 -> (Gal)3 (GlcNAc)4 (Man)3
* OGT -| IRS1; PIK3CB group; PDPK1; AKT2/AKT1/AKT3 (glycosylation)
* OGT glycosylates NOS3, GSK3B, NR1H3/NR1H2 and MLX/MLXIP/MLXIPL
* PTEN -| Phosphatidylinositol-3,4,5-trisphosphate (dephosphorylation)
* OGA -| OGT (indirect effect)
* IL6 -> STAT3 (indirect effect)
* STAT3 => SOCS3
* SOCS3 -| IRS1 (indirect effect)
* Nitric oxide -| IRS1
* TNF -> TNFRSF1A
* TNFRSF1A -> MAPK10/MAPK9/MAPK8; IKBKB (indirect effect)
* IKBKB phosphorylates NFKBIA
* IKBKB -| IRS1 (phosphorylation)
* NFKBIA -+- NFKB1/RELA
* NFKB1/RELA -> NOS3 (indirect effect)
* NFKB1/RELA => IL6; TNF
* NOS3 -> Nitric oxide (indirect effect)
* MAPK10/MAPK9/MAPK8 -| IRS1 (phosphorylation)
* SOCS3 ..> SREBF1
* SOCS3 -| IRS1; IRS2
* SREBF1 -| IRS2 (indirect effect)
* IKBKB -| IRS2 (phosphorylation)
* OGT glycosylates CRTC2/120869894 [CRTC2] and FOXO1
* CRTC2/120869894 [CRTC2] -> CREB1 group (CREB1, CREB3L4, CREB3L3, CREB3L1, CREB3L2, CREB3, CREB5)
* CREB1 group -> PPARGC1A (indirect effect)
* PPARGC1A -> OGT

Genes:
* PYGL (120853112): glycogen phosphorylase, liver form [K00688; EC 2.4.1.1]
* PYGB (120869489): glycogen phosphorylase, brain form [K00688; EC 2.4.1.1]
* PYGM (120874632): glycogen phosphorylase, muscle form [K00688; EC 2.4.1.1]
* GYS2 (120858929): glycogen [starch] synthase, liver isoform X1 [K00693; EC 2.4.1.11]
* GYS1 (120872161): glycogen [starch] synthase, muscle [K00693; EC 2.4.1.11]
* GFPT1 (120851355): glutamine--fructose-6-phosphate aminotransferase [isomerizing] 1 isoform X1 [K00820; EC 2.6.1.16]
* GFPT2 (120864348): glutamine--fructose-6-phosphate aminotransferase [isomerizing] 2 [K00820; EC 2.6.1.16]
* PIK3CB (120857849): phosphatidylinositol 4,5-bisphosphate 3-kinase catalytic subunit beta isoform [K00922; EC 2.7.1.153]
* PIK3CA (120871400): phosphatidylinositol 4,5-bisphosphate 3-kinase catalytic subunit alpha isoform [K00922; EC 2.7.1.153]
* PIK3CD (120880186): phosphatidylinositol 4,5-bisphosphate 3-kinase catalytic subunit delta isoform isoform X1 [K00922; EC 2.7.1.153]
* G6PC2 (120854888): glucose-6-phosphatase 2 [K01084; EC 3.1.3.9]
* G6PC3 (120867042): glucose-6-phosphatase 3 isoform X1 [K01084; EC 3.1.3.9]
* G6PC1 (120867120): glucose-6-phosphatase isoform X1 [K01084; EC 3.1.3.9]
* PTEN (120873785): phosphatidylinositol-3,4,5-trisphosphate 3-phosphatase and dual-specificity protein phosphatase PTEN [K01110; EC 3.1.3.16, 3.1.3.48, 3.1.3.67]
* PCK2 (120853458): phosphoenolpyruvate carboxykinase [GTP], mitochondrial [K01596; EC 4.1.1.32]
* PCK1 (120869363): phosphoenolpyruvate carboxykinase, cytosolic [GTP] isoform X1 [K01596; EC 4.1.1.32]
* ACACB (120871398): acetyl-CoA carboxylase 2 [K01946; EC 6.4.1.2, 6.3.4.14, 2.1.3.15]
* NFKB1 (120861869): nuclear factor NF-kappa-B p105 subunit isoform X1 [K02580]
* 120856226: phosphatidylinositol 3-kinase regulatory subunit gamma [K02649]
* PIK3R2 (120864210): phosphatidylinositol 3-kinase regulatory subunit beta isoform X1 [K02649]
* PIK3R1 (120879604): phosphatidylinositol 3-kinase regulatory subunit alpha isoform X1 [K02649]
* GSK3B (120871233): glycogen synthase kinase-3 beta isoform X1 [K03083; EC 2.7.11.26]
* TNF (120870534): tumor necrosis factor [K03156]
* TNFRSF1A (120858711): tumor necrosis factor receptor superfamily member 1A [K03158]
* RPS6KA1 (120855035): ribosomal protein S6 kinase alpha-1 isoform X1 [K04373; EC 2.7.11.1]
* RPS6KA2 (120862994): ribosomal protein S6 kinase alpha-2 isoform X1 [K04373; EC 2.7.11.1]
* RPS6KA6 (120881901): ribosomal protein S6 kinase alpha-6 isoform X1 [K04373; EC 2.7.11.1]
* RPS6KA3 (120882301): ribosomal protein S6 kinase alpha-3 isoform X1 [K04373; EC 2.7.11.1]
* MAPK10 (120861535): mitogen-activated protein kinase 10 isoform X1 [K04440; EC 2.7.11.24]
* MAPK9 (120864358): mitogen-activated protein kinase 9 isoform X1 [K04440; EC 2.7.11.24]
* MAPK8 (120865345): mitogen-activated protein kinase 8 isoform X1 [K04440; EC 2.7.11.24]
* AKT2 (120872394): RAC-beta serine/threonine-protein kinase isoform X1 [K04456; EC 2.7.11.1]
* AKT1 (120875130): RAC-alpha serine/threonine-protein kinase [K04456; EC 2.7.11.1]
* AKT3 (120880303): RAC-gamma serine/threonine-protein kinase isoform X1 [K04456; EC 2.7.11.1]
* INS (120874170): insulin [K04526]
* INSR (120863920): insulin receptor isoform X1 [K04527; EC 2.7.10.1]
* RPS6KB1 (120866437): ribosomal protein S6 kinase beta-1 isoform X1 [K04688; EC 2.7.11.1]
* RPS6KB2 (120874776): ribosomal protein S6 kinase beta-2 isoform X1 [K04688; EC 2.7.11.1]
* STAT3 (120867076): signal transducer and activator of transcription 3 isoform X1 [K04692]
* SOCS3 (120866823): suppressor of cytokine signaling 3 [K04696]
* NFKBIA (120875083): NF-kappa-B inhibitor alpha [K04734]
* RELA (120874649): transcription factor p65 [K04735]
* IL6 (120878073): interleukin-6 [K05405]
* PTPRF (120856277): receptor-type tyrosine-protein phosphatase F [K05695; EC 3.1.3.48]
* PTPN1 (120869085): tyrosine-protein phosphatase non-receptor type 1 [K05696; EC 3.1.3.48]
* CREB1 (120854564): cyclic AMP-responsive element-binding protein 1 isoform X1 [K05870]
* PRKCD (120868385): protein kinase C delta type isoform X1 [K06068; EC 2.7.11.13]
* 120878121: platelet glycoprotein 4-like [K06259]
* 120878122: LOW QUALITY PROTEIN: platelet glycoprotein 4-like [K06259]
* 120878123: platelet glycoprotein 4 [K06259]
* PPP1CB (120851530): serine/threonine-protein phosphatase PP1-beta catalytic subunit [K06269; EC 3.1.3.16]
* PPP1CC (120871062): serine/threonine-protein phosphatase PP1-gamma catalytic subunit [K06269; EC 3.1.3.16]
* PPP1CA (120874772): serine/threonine-protein phosphatase PP1-alpha catalytic subunit [K06269; EC 3.1.3.16]
* PDPK1 (120873714): 3-phosphoinositide-dependent protein kinase 1 [K06276; EC 2.7.11.1]
* IRS2 (120883252): insulin receptor substrate 2 [K07187]
* PPP1R3E (120853436): protein phosphatase 1 regulatory subunit 3A/B/C/D/E [K07189]
* PPP1R3B (120865881): protein phosphatase 1 regulatory subunit 3A/B/C/D/E [K07189]
* PPP1R3D (120869392): protein phosphatase 1 regulatory subunit 3A/B/C/D/E [K07189]
* PPP1R3C (120873685): protein phosphatase 1 regulatory subunit 3A/B/C/D/E [K07189]
* PPP1R3A (120877767): protein phosphatase 1 regulatory subunit 3A/B/C/D/E [K07189]
* SLC2A4 (120866070): solute carrier family 2, facilitated glucose transporter member 4 [K07191]
* SREBF1 (120867381): sterol regulatory element-binding protein 1 isoform X1 [K07197]
* PRKAA2 (120856086): 5'-AMP-activated protein kinase catalytic subunit alpha-2 isoform X1 [K07198; EC 2.7.11.31]
* PRKAA1 (120879416): 5'-AMP-activated protein kinase catalytic subunit alpha-1 isoform X1 [K07198; EC 2.7.11.31]
* PRKAB2 (120855986): 5'-AMP-activated protein kinase subunit beta-2 [K07199]
* PRKAB1 (120871110): 5'-AMP-activated protein kinase subunit beta-1 [K07199]
* PRKAG3 (120854364): 5'-AMP-activated protein kinase subunit gamma-3 isoform X1 [K07200]
* 120858195: 5'-AMP-activated protein kinase subunit gamma-1 [K07200]
* 120861280: 5'-AMP-activated protein kinase subunit gamma-1 [K07200]
* PRKAG2 (120877947): 5'-AMP-activated protein kinase subunit gamma-2 isoform X1 [K07200]
* FOXO1 (120883089): forkhead box protein O1 [K07201]
* PPARGC1A (120861984): peroxisome proliferator-activated receptor gamma coactivator 1-alpha isoform X1 [K07202]
* MTOR (120880214): serine/threonine-protein kinase mTOR [K07203; EC 2.7.11.1]
* IKBKB (120865846): inhibitor of nuclear factor kappa-B kinase subunit beta isoform X1 [K07209; EC 2.7.11.10]
* PTPN11 (120871132): tyrosine-protein phosphatase non-receptor type 11 isoform X1 [K07293; EC 3.1.3.48]
* 120880615: tyrosine-protein phosphatase non-receptor type 11-like isoform X1 [K07293; EC 3.1.3.48]
* PPARA (120858467): peroxisome proliferator-activated receptor alpha [K07294]
* SLC2A1 (120856308): solute carrier family 2, facilitated glucose transporter member 1 [K07299]
* SLC2A2 (120869759): solute carrier family 2, facilitated glucose transporter member 2 [K07593]
* NR1H2 (120871992): oxysterols receptor LXR-beta isoform X1 [K08535]
* NR1H3 (120876948): oxysterols receptor LXR-alpha isoform X1 [K08536]
* SLC27A4 (120852049): long-chain fatty acid transport protein 4 isoform X1 [K08745; EC 6.2.1.-]
* SLC27A1 (120864215): long-chain fatty acid transport protein 1 isoform X1 [K08745; EC 6.2.1.-]
* SLC27A2 (120852974): very long-chain acyl-CoA synthetase [K08746; EC 6.2.1.-, 6.2.1.3]
* SLC27A5 (120871847): bile acyl-CoA synthetase [K08748; EC 6.2.1.7]
* SLC27A6 (120864722): long-chain fatty acid transport protein 6 [K08749]
* CPT1A (120874135): carnitine O-palmitoyltransferase 1, liver isoform [K08765; EC 2.3.1.21]
* SLC27A3 (120855780): solute carrier family 27 member 3 [K08772; EC 6.2.1.-]
* CREB5 (120877414): cyclic AMP-responsive element-binding protein 5 isoform X1 [K09047]
* CREB3L4 (120855782): cyclic AMP-responsive element-binding protein 3-like protein 4 isoform X1 [K09048]
* CREB3L3 (120864822): cyclic AMP-responsive element-binding protein 3-like protein 3 isoform X1 [K09048]
* CREB3L1 (120876928): cyclic AMP-responsive element-binding protein 3-like protein 1 isoform X1 [K09048]
* CREB3L2 (120877626): cyclic AMP-responsive element-binding protein 3-like protein 2 [K09048]
* CREB3 (120880365): cyclic AMP-responsive element-binding protein 3 isoform X1 [K09048]
* MLX (120867123): MAX-like protein X [K09113]
* MLXIP (120871033): MAX-like protein X [K09113]
* MLXIPL (120878504): MAX-like protein X [K09113]
* OGT (120881991): protein O-GlcNAc transferase [K09667; EC 2.4.1.255]
* AGT (120865479): angiotensinogen [K09821]
* NOS3 (120877875): nitric oxide synthase, endothelial [K13242; EC 1.14.13.39]
* OGA (120873553): protein O-GlcNAcase / histone acetyltransferase [K15719; EC 3.2.1.169, 2.3.1.48]
* IRS1 (120854447): insulin receptor substrate 1 [K16172]
* CRTC2 (120855778): CREB-regulated transcription coactivator 2 isoform X1 [K16333]
* 120869894: LOW QUALITY PROTEIN: CREB-regulated transcription coactivator 2-like [K16333]
* PTPA (120852075): serine/threonine-protein phosphatase 2A activator [K17605]
* TBC1D4 (120883015): TBC1 domain family member 4 isoform X1 [K17902]
* PPARGC1B (120863404): peroxisome proliferator-activated receptor gamma coactivator 1-beta [K17962]
* PRKCE (120851733): protein kinase C epsilon type isoform X1 [K18050; EC 2.7.11.13]
* PRKCQ (120869142): protein kinase C theta type [K18052; EC 2.7.11.13]
* PRKCZ (120880614): protein kinase C zeta type isoform X1 [K18952; EC 2.7.11.13]
* TRIB3 (120868778): tribbles homolog 3 [K19518]
* CPT1B (120857792): carnitine O-palmitoyltransferase 1, muscle isoform isoform X1 [K19523; EC 2.3.1.21]
* PRKCB (120876193): protein kinase C beta type isoform X1 [K19662; EC 2.7.11.13]
